Organism: Hydrogenovibrio thermophilus. Proteins placed by automatic annotation (unreviewed entries).

Sub-pathway: pyridoxine 5'-phosphate from D-erythrose 4-phosphate
Step 2 of 5: 4-phosphoerythronate dehydrogenase (EC 1.1.1.290). Genes: pdxB (EPV75_02860, A0A451G5A3)
  4-phospho-D-erythronate + NAD(+) = (R)-3-hydroxy-2-oxo-4-phosphooxybutanoate + NADH + H(+) [RHEA:18829]
Step 3 of 5: phosphoserine transaminase (EC 2.6.1.52). Genes: serC (EPV75_06565, A0A410H3F8)
  O-phospho-L-serine + 2-oxoglutarate = 3-phosphooxypyruvate + L-glutamate [RHEA:14329]
  4-(phosphooxy)-L-threonine + 2-oxoglutarate = (R)-3-hydroxy-2-oxo-4-phosphooxybutanoate + L-glutamate [RHEA:16573]
Step 4 of 5: 4-hydroxythreonine-4-phosphate dehydrogenase (EC 1.1.1.262). Genes: pdxA (EPV75_08805, A0A410H4M8)
  4-(phosphooxy)-L-threonine + NAD(+) = 3-amino-2-oxopropyl phosphate + CO2 + NADH [RHEA:32275]
Step 5 of 5: pyridoxine 5'-phosphate synthase (EC 2.6.99.2). Genes: pdxJ (EPV75_04155, A0A410H1Z7)
  3-amino-2-oxopropyl phosphate + 1-deoxy-D-xylulose 5-phosphate = pyridoxine 5'-phosphate + phosphate + 2 H2O + H(+) [RHEA:15265]

Pathway: pyridoxine 5'-phosphate biosynthesis (cofactor biosynthesis) in Hydrogenovibrio thermophilus.
